Enzyme: Fgr
Organism: Rattus norvegicus (translated from human by orthology)
Modification: phosphorylation
Protein name: Tyrosine-protein kinase Fgr

Substrates and sites (the sources may list a subunit or partner of the modifying enzyme):
- Aco2: Tyr71 [PhosphoSite]; Tyr544 [PhosphoSite, SIGNOR; PMID 17997986]; Tyr665 [PhosphoSite, SIGNOR; PMID 17997986]
- Csnk2a1: Ser2 [KEA; PMID 18691976]; Ser194 [KEA; PMID 18691976]; Tyr255 [KEA, PhosphoSite, phosphoELM; PMID 12628006]
- Fgr: Tyr400 [HPRD, KEA, PhosphoSite, SIGNOR, phosphoELM; PMID 7515063, 8612628]; Tyr511 [KEA, PhosphoSite; PMID 7515063]
- Glo1: Tyr136 [SIGNOR; PMID 34838714]
- Ptk2: Tyr397 [NCI-PID, PhosphoSite, REACH; PMID 10753828, 11369622, 12590707, 15561106, 15728464]; Tyr576 [PhosphoSite, REACH; PMID 15561106]; Tyr928 [PhosphoSite, SIGNOR; PMID 12387730]
- Sdha: Tyr535 [PhosphoSite]; Tyr596 [PhosphoSite, REACH, SIGNOR, Sparser; PMID 17997986, 19644226, 22823520]
- Snca: Tyr125 [HPRD, NCI-PID, PhosphoSite, phosphoELM; PMID 11162638, 11744621, 12096713, 11078745]
- Src: Tyr530 [HPRD, KEA, PhosphoSite, SIGNOR, phosphoELM; PMID 12387813, 12468645, 3103926, 7678701, 9208935]